3,8-divinyl-chlorophyllide a biosynthesis I (aerobic, light-dependent)

Organism: Dianthus caryophyllus
Source: CarnationCyc enzyme list, placed on PMN pathways by enzyme name (computationally predicted pathway/genome database)

Steps:
1. uroporphyrinogen-III + 4 H+ => coproporphyrinogen III + 4 CO2 (EC 4.1.1.37; UROGENDECARBOX-RXN)
   enzyme: uroporphyrinogen decarboxylase, encoded by DCA21349, DCA12256
2. coproporphyrinogen III + dioxygen + 2 H+ => protoporphyrinogen IX + 2 CO2 + 2 H2O (EC 1.3.3.3; RXN0-1461)
   enzyme: coproporphyrinogen III oxidase, encoded by DCA22547
3. protoporphyrinogen IX + 3 dioxygen => protoporphyrin IX + 3 hydrogen peroxide (EC 1.3.3.4; PROTOPORGENOXI-RXN)
   enzyme: protoporphyrinogen oxidase, encoded by DCA39880
4. ATP + protoporphyrin IX + Mg2+ + H2O => 3 H+ + Mg-protoporphyrin + phosphate + ADP (EC 6.6.1.1; RXN1F-20)
   enzyme: magnesium chelatase, encoded by DCA44169, DCA39610, DCA39613, DCA3362
5. S-adenosyl-L-methionine + Mg-protoporphyrin => S-adenosyl-L-homocysteine + magnesium-protoporphyrin IX 13-monomethyl ester (EC 2.1.1.11; RXN-MG-PROTOPORPHYRIN-METHYLESTER-SYN)
   enzyme: S-adenosyl-L-methionine:Mg-protoporphyrin IX methyltransferase, encoded by DCA44032, DCA44033
6. magnesium-protoporphyrin IX 13-monomethyl ester + dioxygen + NADPH + H+ => 131-hydroxy-magnesium-protoporphyrin IX 13-monomethyl ester + NADP+ + H2O (EC 1.14.13.81; RXN-5282)
   enzyme: magnesium-protoporphyrin-IX 13-monomethyl ester,NADPH:oxygen monooxygenase, encoded by DCA5220, DCA13276
7. 131-hydroxy-magnesium-protoporphyrin IX 13-monomethyl ester + NADPH + H+ + dioxygen => 131-oxo-magnesium-protoporphyrin IX 13-monomethyl ester + NADP+ + 2 H2O (EC 1.14.13.81; RXN-5283)
   enzyme: 131-hydroxy-magnesium-protoporphyrin IX 13-monomethyl ester 13-dehydrogenase, encoded by DCA5220, DCA13276
8. 131-oxo-magnesium-protoporphyrin IX 13-monomethyl ester + dioxygen + NADPH => 3,8-divinyl protochlorophyllide a + NADP+ + 2 H2O (EC 1.14.13.81; RXN-5284)
   enzyme: 131-oxo-magnesium-protoporphyrin IX 13-monomethyl ester dehydrogenase, encoded by DCA5220, DCA13276
9. 3,8-divinyl protochlorophyllide a + NADPH + H+ + hν => NADP+ + 3,8-divinyl chlorophyllide a (EC 1.3.1.33; RXN-5285)
   enzyme: 3,8-divinyl-protochlorophyllide oxidoreductase, encoded by DCA37675, DCA40590

Genes (14): DCA21349, DCA12256, DCA22547, DCA39880, DCA44169, DCA39610, DCA39613, DCA3362, DCA44032, DCA44033, DCA5220, DCA13276, DCA37675, DCA40590

Identifier: CHLOROPHYLL-SYN
Synonyms: light-dependent aerobic 3,8-divinyl-chlorophyllide a biosynthesis I; light-dependent aerobic chlorophyllide a biosynthesis I
Pathway class: Chlorophyllide a Biosynthesis
Linked pathways: chlorophyllide a -> chlorophyll a biosynthesis I; uroporphyrinogen-III -> tetrapyrrole biosynthesis I (from glutamate)
Evidence in the reference record: computational, experimental
References: PMID 1392602, 7889936, 20127142, 8616232

Summary (from the reference record of this pathway):
General Information: Chlorophyll is a green photosynthetic pigment found in photosynthetic plants, algae, and bacteria. Its name is derived from ancient Greek: chloros = green and phyllon = leaf. Chlorophyll absorbs mostly in the blue and, to a lesser extent, red portions of the electromagnetic spectrum, hence its intense green color. There are several variants of chlorophyll (for example, see chlorophyll cycle for the biosynthesis of chlorophyll b and bacteriochlorophyll a biosynthesis for the biosynthesis of bacteriochlorophyll a). T This pathway describes the formation of chlorophyllide a, an important intermediate in the biosynthesis of all chlorophylls. About This Pathway The biosynthetic pathway of chlorophylls begins with the condensation of eight molecules of 5-aminolevulinate (ALA, originating from L-glutamate) to uroporphyrinogen-III, the first cyclic tetrapyrrole (see tetrapyrrole biosynthesis I (from glutamate)). This compound is then sequentially converted to protoporphyrin IX, which is the branch-point intermediate to hemes and chlorophylls. The incorporation of Mg2+ into protoporphyrin IX occurs at the next step, resulting in the formation of Mg-protoporphyrin (MgP). A methyl transferase subsequently converts MgP into magnesium-protoporphyrin IX 13-monomethyl ester (MgPMME), which is the substrate for a cyclase reaction, involving molecular oxygen. The cyclase forms 3,8-divinyl protochlorophyllide a, an intermediate that contains a fifth ring (ring E), characteristic of all chlorophylls. Finally, a combined action by 3,8-divinyl protochlorophyllide a 8-vinyl-reductase (NADPH) and protochlorophyllide oxidoreductase results in the light-dependent formation of chlorophyllide a. This biosynthetic pathway, which occurs in all aerobic photosynthetic organisms, has been described through genetic analysis of bacterial mutants and in vitro reconstitution of individual reactions [PMID 9442890, 12242396, 14617630].
